Viral life cycle - HIV-1 - Nocardia yamanashiensis
KEGG pathway nya03250
Organism: Nocardia yamanashiensis (Prokaryotes > Bacteria > Actinomycetota > Nocardia)
Genes are placed on KEGG's reference pathway by orthology. The organism may not use every step.
Class: Genetic Information Processing > Information processing in viruses

Genes
  LTV02_31440: peptidylprolyl isomerase [K03767; EC 5.2.1.8]
